One subsystem of 236753.3 (emmamglass/ProbioticsAndWomensHealth), a genome-scale metabolic model of Fastidiosipila sanguinis: 12 reactions and 12 genes.
The model file names no subsystems; reactions are grouped by the subsystem or pathway that their identifiers have in BiGG, VMH, KEGG or MetaCyc, so a group may be only a fragment of its pathway.
Gene identifiers with a prefix, such as fsa:C5Q98_02045, appear to be sequence matches in KEGG and can belong to other species.

1. 5'-methylthioadenosine nucleosidase, EC 3.2.2.16, 3.2.2.9
   5-Methylthioadenosine + H2O <-> 5-Methylthio-D-ribose + Adenine  (cytosol)
   Genes: fsa:C5Q98_02045 or fsa:C5Q98_00175

2. S-Adenosyl-L-homocysteine homocysteinylribohydrolase, EC 3.2.2.9
   H2O + S-Adenosyl-homocysteine <-> S-Ribosylhomocysteine + Adenine  (cytosol)
   Genes: fsa:C5Q98_02045 or fsa:C5Q98_00175

3. Serine Acetyltransferase, EC 2.3.1.30
   Acetyl-CoA + L-Serine <-> O-Acetyl-L-serine + CoA  (cytosol)
   Genes: fsa:C5Q98_00150

4. Cysteine Synthase, EC 2.5.1.47, 2.5.1.65
   H2S + O-Acetyl-L-serine -> Acetate + L-Cysteine  (cytosol)
   Genes: fsa:C5Q98_00145

5. L-Cysteine Hydrogen-Sulfide-Lyase (Deaminating; Pyruvate-Forming), EC 4.1.99.1, 4.4.1.1, 4.4.1.28
   H2O + L-Cysteine -> H2S + NH3 + Pyruvate + H+  (cytosol)
   Genes: fsa:C5Q98_05760

6. L-Cystine L-Cysteine-Lyase (Deaminating), EC 4.4.1.1, 4.4.1.8
   L-Cystine + H2O <-> Thiocysteine + NH3 + Pyruvate  (cytosol)
   Genes: fsa:C5Q98_05760

7. 3-Mercaptolactate:NAD+ oxidoreductase, EC 1.1.1.27
   3-Mercaptolactate + NAD <-> Mercaptopyruvate + NADH + H+  (cytosol)
   Genes: fsa:C5Q98_05635

8. Beta-cystathionase, EC 4.4.1.8
   (2R)-2-azaniumyl-4-{[(2R)-2-azaniumyl-2-carboxylatoethyl]sulfanyl}butanoate + H2O -> Homocysteine + NH3 + Pyruvate  (cytosol)
   Genes: fsa:C5Q98_05760

9. 5-Methyltetrahydrofolate:L-homocysteine S-methyltransferase, EC 2.1.1.13
   5-Methyltetrahydrofolate + Homocysteine <-> L-Methionine + Tetrahydrofolate  (cytosol)

10. Methionine Adenosyltransferase, EC 2.5.1.6
   L-Methionine + H2O + ATP -> Phosphate + PPi + S-Adenosyl-L-methionine + H+  (cytosol)
   Genes: fsa:C5Q98_05155

11. DNA (cytosine-5-)-methyltransferase, EC 2.1.1.37
   DNA cytosine + S-Adenosyl-L-methionine <-> DNA 5-methylcytosine + S-Adenosyl-homocysteine + H+  (cytosol)
   Genes: blau:DQQ01_14690 or dsw:QR90_05065 or fsa:C5Q98_03970 or aarg:Aargi30884_20100

12. 2-keto-4-methylthiobutyrate transamination, EC 2.6.1.5, 2.6.1.57
   4-methylthio 2-oxobutyrate + L-Glutamate <-> 2-Oxoglutarate + L-Methionine  (cytosol)
   Genes: mdv:C5Q96_00430

Genes: blau:DQQ01_14690, dsw:QR90_05065, fsa:C5Q98_03970, aarg:Aargi30884_20100, fsa:C5Q98_05155, fsa:C5Q98_02045, fsa:C5Q98_00175, fsa:C5Q98_00150, fsa:C5Q98_05635, fsa:C5Q98_05760, fsa:C5Q98_00145, mdv:C5Q96_00430

Subsystem: Cysteine and methionine metabolism